Methylglyoxal degradation in Alicycliphilus denitrificans K601

Class: Secondary metabolite metabolism. Proteins placed by automatic annotation (unreviewed entries).

Sub-pathway: (R)-lactate from methylglyoxal
Step 1 of 2: lactoylglutathione lyase (EC 4.4.1.5). Genes: Alide2_2959 (F4G5P9)
  (R)-S-lactoylglutathione = methylglyoxal + glutathione [RHEA:19069]
Step 2 of 2: hydroxyacylglutathione hydrolase (EC 3.1.2.6). Genes: gloB (Alide2_3164, F4G7H5)
  an S-(2-hydroxyacyl)glutathione + H2O = a 2-hydroxy carboxylate + glutathione + H(+) [RHEA:21864]
